Caprolactam degradation - Actinokineospora sp. UTMC 2448
KEGG pathway actu00930
Organism: Actinokineospora sp. UTMC 2448 (Prokaryotes > Bacteria > Actinomycetota > Actinokineospora)
The steps and any description are KEGG's general ones. This genome's genes are matched to them by orthology.
Class: Metabolism > Xenobiotics biodegradation and metabolism

Reactions:
Adipate semialdehyde => Adipate. Adipate semialdehyde + NADP+ + H2O <=> Adipate + NADPH + H+ (R05099, EC 1.2.1.4). Catalysed by NADP-dependent aldehyde dehydrogenase: aldH (Actkin_02660).
5-Carboxy-2-pentenoyl-CoA => (3S)-3-Hydroxyadipyl-CoA. 5-Carboxy-2-pentenoyl-CoA + H2O <=> (3S)-3-Hydroxyadipyl-CoA (R06942, EC 4.2.1.17). Catalysed by enoyl-CoA hydratase: Actkin_05053, Actkin_06001; 3-hydroxyacyl-CoA dehydrogenase / enoyl-CoA hydratase / 3-hydroxybutyryl-CoA epimerase: fadJ_2 (Actkin_01813).
(3S)-3-Hydroxyadipyl-CoA => 3-Oxoadipyl-CoA. (3S)-3-Hydroxyadipyl-CoA + NAD+ <=> 3-Oxoadipyl-CoA + NADH + H+ (R06941, EC 1.1.1.35). Catalysed by 3-hydroxyacyl-CoA dehydrogenase / enoyl-CoA hydratase / 3-hydroxybutyryl-CoA epimerase: fadJ_2.
